D-gluconate degradation in Gossypium australe

Class: Carbohydrate acid metabolism. Proteins placed by automatic annotation (unreviewed entries).

Member: gluconokinase (EC 2.7.1.12). Genes: EPI10_034259 (A0A5B6U4S1)
  D-gluconate + ATP = 6-phospho-D-gluconate + ADP + H(+) [RHEA:19433]
